Heparan sulfate biosynthesis in Rhipidura dahli

Class: Glycan metabolism. Proteins placed by automatic annotation (unreviewed entries).

Member: [heparan sulfate]-glucosamine N-sulfotransferase (EC 2.8.2.8). Genes: Ndst1 (RHIDAH_R12086, A0A7K9WUA1)
  alpha-D-glucosaminyl-[heparan sulfate](n) + 3'-phosphoadenylyl sulfate = N-sulfo-alpha-D-glucosaminyl-[heparan sulfate](n) + adenosine 3',5'-bisphosphate + 2 H(+) [RHEA:21980]
Member: protein xylosyltransferase (EC 2.4.2.26). Genes: Xylt1 (RHIDAH_R08044, A0A7K9VX93), Xylt2 (RHIDAH_R14788, A0A7K9W709)
  L-seryl-[protein] + UDP-alpha-D-xylose = 3-O-(beta-D-xylosyl)-L-seryl-[protein] + UDP + H(+) [RHEA:50192]
Other members. Genes: Ndst3 (RHIDAH_R02368, A0A7K9W366), Ndst4 (RHIDAH_R06922, A0A7K9W5L6), Ndst2 (RHIDAH_R01893, A0A7K9WW84)
